Pathway: Toluene degradation - Mixta hanseatica
KEGG pathway mhan00623
Organism: Mixta hanseatica (Prokaryotes > Bacteria > Enterobacteria > Mixta)
Derived from the reference map by orthology, which does not show that the pathway is active here.
Only part of this genome's gene assignments is listed here.
Class: Metabolism > Xenobiotics biodegradation and metabolism

[Reactions]
* 3-Chloro-2-methyldienelactone => 3-Chloro-2-methylmaleylacetate. 3-Chloro-2-methyldienelactone + H2O <=> 3-Chloro-2-methylmaleylacetate (R09220, EC 3.1.1.45). Catalysed by carboxymethylenebutenolidase: K6958_18190, K6958_18995.
* 2-Chloro-5-methyl-cis-dienelactone => 2-Chloro-5-methylmaleylacetate. 2-Chloro-5-methyl-cis-dienelactone + H2O <=> 2-Chloro-5-methylmaleylacetate (R09222, EC 3.1.1.45). Catalysed by carboxymethylenebutenolidase: K6958_18190, K6958_18995.
